Tetrahydrofolate interconversion in Pseudomonas laurentiana

Class: One-carbon metabolism. Proteins placed by automatic annotation (unreviewed entries).

Member: glycine hydroxymethyltransferase (EC 2.1.2.1). Genes: glyA (G3O07_00410, A0A6I5RLF9)
  (6R)-5,10-methylene-5,6,7,8-tetrahydrofolate + glycine + H2O = (6S)-5,6,7,8-tetrahydrofolate + L-serine [RHEA:15481]
Member: methylenetetrahydrofolate reductase (NADH) (EC 1.5.1.54); methylenetetrahydrofolate reductase [NAD(P)H] (EC 1.5.1.20). Genes: metF (G3O07_03025, A0A6I5RML0)
  (6S)-5-methyl-5,6,7,8-tetrahydrofolate + NAD(+) = (6R)-5,10-methylene-5,6,7,8-tetrahydrofolate + NADH + H(+) [RHEA:19821]
Member: methylenetetrahydrofolate dehydrogenase (NADP(+)) (EC 1.5.1.5); methenyltetrahydrofolate cyclohydrolase (EC 3.5.4.9). Genes: folD (G3O07_13500, A0A6I5RRY2)
  (6R)-5,10-methylene-5,6,7,8-tetrahydrofolate + NADP(+) = (6R)-5,10-methenyltetrahydrofolate + NADPH [RHEA:22812]
  (6R)-5,10-methenyltetrahydrofolate + H2O = (6R)-10-formyltetrahydrofolate + H(+) [RHEA:23700]
